Fluorobenzoate degradation - Lysobacter soli
KEGG pathway lsol00364
Organism: Lysobacter soli (Prokaryotes > Bacteria > other Gammaproteobacteria > Lysobacter)
Derived from the reference map by orthology, which does not show that the pathway is active here.
Class: Metabolism > Xenobiotics biodegradation and metabolism

[Reactions]
* 5-Fluoromuconolactone => 2-Maleylacetate. 5-Fluoromuconolactone + H2O <=> 2-Maleylacetate + Hydrofluoric acid (R08120, EC 3.1.1.45). Catalysed by carboxymethylenebutenolidase: GOY17_06945, GOY17_11735.
* 4-Fluoromuconolactone => 2-Maleylacetate. 4-Fluoromuconolactone + H2O <=> 2-Maleylacetate + Hydrofluoric acid (R08121, EC 3.1.1.45). Catalysed by carboxymethylenebutenolidase: GOY17_06945, GOY17_11735.

[Compounds on the reference map, across all species]
Catechol; 2-Maleylacetate; 2-Chlorobenzoate; 2-Fluorobenzoate; 3-Fluorobenzoate; 4-Chlorobenzoate; 4-Fluorobenzoate; 4-Fluorobenzoyl-CoA; 4-Hydroxybenzoyl-CoA; 3,5-Dibromo-4-hydroxybenzoate; Bromoxynil; 4-Chlorobenzoyl-CoA; 2,4-Dichlorobenzoate; 2,4-Dichlorobenzoyl-CoA; Fluorobenzene; 3,5-Dibromo-4-hydroxybenzamide; 2,6-Dibromophenol; 2,6-Dibromohydroquinone; 2-Bromomaleylacetate; 3-Fluorocatechol; 4-Fluorocatechol; 3-Fluoro-cis,cis-muconate; 2-Fluoro-cis,cis-muconate; 4-Fluoromuconolactone; 5-Fluoromuconolactone; 3-Fluorocyclohexadiene-cis,cis-1,2-diol-1-carboxylate; 5-Fluorocyclohexadiene-cis,cis-1,2-diol-1-carboxylate; 4-Fluorocyclohexadiene-cis,cis-1,2-diol-1-carboxylate; 6-Fluorocyclohexadiene-cis,cis-1,2-diol-1-carboxylate; 2-Fluorocyclohexadiene-cis,cis-1,2-diol-1-carboxylate; 4-Fluorocyclohexadiene-cis,cis-1,2-diol; 1-Fluorocyclohexadiene-cis,cis-1,2-diol

[Related pathways]
* Benzoate degradation; Dioxin degradation
